Organism: Drosophila yakuba. Proteins placed by automatic annotation (unreviewed entries).

Other members. Genes: Dyak\GE14974 (Dyak_GE14974, B4NXB1)

Pathway: dTTP biosynthesis (pyrimidine metabolism) in Drosophila yakuba.
